Glutamine biosynthesis in Candidatus Formimonas warabiya DCMF

Genome GCF_002777255.1 (Clostridia); 6 of 6 orthologous groups present.

- GdhA, Glutamate dehydrogenase (COG0334; EC 1.4.1.2;EC 1.4.1.4): DCMF_RS16595 (WP_148135444.1, 360 aa), DCMF_RS18355 (WP_236860059.1, 374 aa), DCMF_RS23030 (WP_148136595.1, 270 aa), DCMF_RS23580 (WP_148136689.1, 452 aa), DCMF_RS23590 (WP_148136691.1, 445 aa)
  L-glutamate + NAD(+) + H2O = 2-oxoglutarate + NH4(+) + NADH + H(+); L-glutamate + NADP(+) + H2O = 2-oxoglutarate + NH4(+) + NADPH + H(+)
- GlnA, Glutamine synthetase (COG0174; EC 6.3.1.2): DCMF_RS16625 (WP_148135450.1, 440 aa), DCMF_RS21370 (WP_148136303.1, 443 aa), DCMF_RS21480 (WP_148138021.1, 432 aa)
  L-glutamate + NH4(+) + ATP = L-glutamine + ADP + phosphate + H(+)
- GltB1, Glutamate synthase domain 1 (COG0067; EC 1.4.1.13): DCMF_RS21375 (WP_236860083.1, 1514 aa)
  2 L-glutamate + NADP(+) = L-glutamine + 2-oxoglutarate + NADPH + H(+)
- GltB2, Glutamate synthase domain 2 (COG0069; EC 1.4.1.13): DCMF_RS01405 (WP_148132775.1, 463 aa), DCMF_RS14550 (WP_148135089.1, 494 aa), DCMF_RS21375 (WP_236860083.1, 1514 aa)
  2 L-glutamate + NADP(+) = L-glutamine + 2-oxoglutarate + NADPH + H(+)
- GltB3, Glutamate synthase domain 3 (COG0070; EC 1.4.1.13): DCMF_RS21375 (WP_236860083.1, 1514 aa)
  2 L-glutamate + NADP(+) = L-glutamine + 2-oxoglutarate + NADPH + H(+)
- GltD, NADPH-dependent glutamate synthase small chain (COG0493; EC 1.4.1.13): DCMF_RS03895 (WP_148133211.1, 1192 aa), DCMF_RS07200 (WP_148133799.1, 449 aa), DCMF_RS08490 (WP_148134029.1, 745 aa), DCMF_RS08720 (WP_148134068.1, 1087 aa), DCMF_RS09235 (WP_148134164.1, 652 aa), DCMF_RS09580 (WP_148134228.1, 824 aa), DCMF_RS14100 (WP_148135009.1, 769 aa), DCMF_RS14125 (WP_257790962.1, 790 aa), DCMF_RS14660 (WP_148135102.1, 826 aa), DCMF_RS16345 (WP_148135404.1, 624 aa), DCMF_RS19735 (WP_148136011.1, 713 aa), DCMF_RS20490 (WP_148138003.1, 1150 aa), DCMF_RS21380 (WP_148136304.1, 476 aa), DCMF_RS21830 (WP_214658804.1, 748 aa), DCMF_RS24630 (WP_148136887.1, 1470 aa), DCMF_RS26830 (WP_148137285.1, 744 aa), DCMF_RS30210 (WP_269467158.1, 909 aa)
  2 L-glutamate + NADP(+) = L-glutamine + 2-oxoglutarate + NADPH + H(+)
